Phytohormone action > abscisic acid > transport
Lotus japonicus, MapMan bin assignment (PLAZA 5.0)

Identifier: 11.1.4
Parent bin: Phytohormone action > abscisic acid
Child terms with annotated genes: Phytohormone action > abscisic acid > transport > abscisic acid transporter (AIT) (3)

Phytohormone action > abscisic acid > transport > abscisic acid transporter (AIT) (3):
- Lj4g0026979
- Lj4g0007623
- Lj2g0019921
